MapMan bin: Protein biosynthesis > aminoacyl-tRNA synthetase activities > methionine-tRNA ligase
Species: Lupinus albus
Database: MapMan bin assignment (PLAZA 5.0)
Identifier: 17.2.14
Parent bin: Protein biosynthesis > aminoacyl-tRNA synthetase activities

Genes assigned to this bin (5):
Lalb_Chr11g0067771, Lalb_Chr08g0239191, Lalb_Chr06g0164311, Lalb_Chr19g0139901, Lalb_Chr01g0000971
